L-proline biosynthesis in Polyangium fumosum

Class: Amino-acid biosynthesis. Proteins placed by automatic annotation (unreviewed entries).

Sub-pathway: L-glutamate 5-semialdehyde from L-glutamate
Step 1 of 2: glutamate 5-kinase (EC 2.7.2.11). Genes: proB (E8A74_00370, A0A4U1JJX7)
  L-glutamate + ATP = L-glutamyl 5-phosphate + ADP [RHEA:14877]
Step 2 of 2: glutamate-5-semialdehyde dehydrogenase (EC 1.2.1.41). Genes: proA (E8A74_38990, A0A4U1IXC6)
  L-glutamate 5-semialdehyde + phosphate + NADP(+) = L-glutamyl 5-phosphate + NADPH + H(+) [RHEA:19541]

Sub-pathway: L-proline from L-glutamate 5-semialdehyde
Step 1 of 1: pyrroline-5-carboxylate reductase (EC 1.5.1.2). Genes: proC (E8A74_42385, A0A4U1IVY4)
  L-proline + NAD(+) = (S)-1-pyrroline-5-carboxylate + NADH + 2 H(+) [RHEA:14105]
  L-proline + NADP(+) = (S)-1-pyrroline-5-carboxylate + NADPH + 2 H(+) [RHEA:14109]
Step 1 of 1: pyrroline-5-carboxylate reductase (EC 1.5.1.2). Genes: proC (E8A74_28245, A0A4U1J7N6)
  L-proline + NADP(+) = (S)-1-pyrroline-5-carboxylate + NADPH + 2 H(+) [RHEA:14109]
  L-proline + NAD(+) = (S)-1-pyrroline-5-carboxylate + NADH + 2 H(+) [RHEA:14105]
